# One carbon pool by folate - Cytophaga hutchinsonii
KEGG pathway chu00670
Organism: Cytophaga hutchinsonii (Prokaryotes > Bacteria > Bacteroidota > Cytophaga)
The steps and any description are KEGG's general ones. This genome's genes are matched to them by orthology.
Class: Metabolism > Metabolism of cofactors and vitamins

C1-unit interconversion, prokaryotes (module M00140, partly present):
1) Tetrahydrofolate <=> 5,10-Methylenetetrahydrofolate. 5,10-Methylenetetrahydrofolate + Glycine + H2O <=> Tetrahydrofolate + L-Serine (R00945, EC 2.1.2.1). Catalysed by glycine hydroxymethyltransferase: glyA (CHU_3633).
2) 5,10-Methylenetetrahydrofolate <=> 5,10-Methenyltetrahydrofolate. 5,10-Methylenetetrahydrofolate + NADP+ <=> 5,10-Methenyltetrahydrofolate + NADPH (R01220, EC 1.5.1.5). Catalysed by methylenetetrahydrofolate dehydrogenase (NADP+) / methenyltetrahydrofolate cyclohydrolase: folD (CHU_1716).
3) 5,10-Methenyltetrahydrofolate <=> 10-Formyltetrahydrofolate. 5,10-Methenyltetrahydrofolate + H2O <=> 10-Formyltetrahydrofolate + H+ (R01655, EC 3.5.4.9). Catalysed by methylenetetrahydrofolate dehydrogenase (NADP+) / methenyltetrahydrofolate cyclohydrolase: folD.
4) 10-Formyltetrahydrofolate <=> Tetrahydrofolate. Reaction R00943. No gene is listed for this step.

Further reactions:
- 5-Methyltetrahydrofolate <=> Tetrahydrofolate. 5-Methyltetrahydrofolate + L-Homocysteine <=> Tetrahydrofolate + L-Methionine (R00946, EC 2.1.1.13). Catalysed by 5-methyltetrahydrofolate--homocysteine methyltransferase: metH (CHU_1433), metH (CHU_1434).
- Tetrahydrofolate <=> 5,10-Methylenetetrahydrofolate. [Protein]-S8-aminomethyldihydrolipoyllysine + Tetrahydrofolate <=> Dihydrolipoylprotein + 5,10-Methylenetetrahydrofolate + Ammonia (R04125, EC 2.1.2.10). Catalysed by glycine cleavage system T protein (aminomethyltransferase): gcvT (CHU_2824).
- 5,10-Methylenetetrahydrofolate <=> Dihydrofolate. dUMP + 5,10-Methylenetetrahydrofolate <=> Dihydrofolate + dTMP (R02101, EC 2.1.1.45). Catalysed by thymidylate synthase: thyA (CHU_1289).
- Dihydrofolate <=> Tetrahydrofolate. Tetrahydrofolate + NAD+ <=> Dihydrofolate + NADH + H+ (R00936, EC 1.5.1.3). Catalysed by dihydrofolate reductase: folA (CHU_1569).
- Dihydrofolate <=> Tetrahydrofolate. Tetrahydrofolate + NADP+ <=> Dihydrofolate + NADPH + H+ (R00939, EC 1.5.1.3). Catalysed by dihydrofolate reductase: folA.
- 5,10-Methylenetetrahydrofolate => 5-Methyltetrahydrofolate. 5-Methyltetrahydrofolate + NAD+ <=> 5,10-Methylenetetrahydrofolate + NADH + H+ (R07168, EC 1.5.1.54). Catalysed by methylenetetrahydrofolate reductase (NADH): metF (CHU_1435).
- 5,10-Methenyltetrahydrofolate => Folinic acid. Folinic acid <=> 5,10-Methenyltetrahydrofolate + H2O (R02300, EC 2.1.2.10). Catalysed by glycine cleavage system T protein (aminomethyltransferase): gcvT.
- Folinic acid => 5,10-Methenyltetrahydrofolate. ATP + Folinic acid + H+ <=> ADP + Orthophosphate + 5,10-Methenyltetrahydrofolate (R02301, EC 6.3.3.2). Catalysed by 5-formyltetrahydrofolate cyclo-ligase: ygfA (CHU_0687).
- 5,10-Methenyltetrahydrofolate => Tetrahydrofolate. 5'-Phosphoribosylglycinamide + 5,10-Methenyltetrahydrofolate + H2O <=> 5'-Phosphoribosyl-N-formylglycinamide + Tetrahydrofolate (R04326, EC 2.1.2.2). Catalysed by phosphoribosylglycinamide formyltransferase 1: purN (CHU_3310).
- 10-Formyltetrahydrofolate => Tetrahydrofolate. 10-Formyltetrahydrofolate + H2O <=> Formate + Tetrahydrofolate (R00944, EC 3.5.1.10). Catalysed by formyltetrahydrofolate deformylase: purU (CHU_3078).
- 10-Formyltetrahydrofolate => Tetrahydrofolate. L-Methionyl-tRNA + 10-Formyltetrahydrofolate <=> Tetrahydrofolate + N-Formylmethionyl-tRNA (R03940, EC 2.1.2.9). Catalysed by methionyl-tRNA formyltransferase: fmt (CHU_1570).
- 10-Formyltetrahydrofolate <=> Tetrahydrofolate. 10-Formyltetrahydrofolate + 5'-Phosphoribosylglycinamide <=> Tetrahydrofolate + 5'-Phosphoribosyl-N-formylglycinamide (R04325, EC 2.1.2.2). Catalysed by phosphoribosylglycinamide formyltransferase 1: purN.
- 10-Formyltetrahydrofolate <=> Tetrahydrofolate. 10-Formyltetrahydrofolate + 1-(5'-Phosphoribosyl)-5-amino-4-imidazolecarboxamide <=> Tetrahydrofolate + 1-(5'-Phosphoribosyl)-5-formamido-4-imidazolecarboxamide (R04560, EC 2.1.2.3). Catalysed by phosphoribosylaminoimidazolecarboxamide formyltransferase / IMP cyclohydrolase: purH (CHU_3309).
- Folate => Tetrahydrofolate. Tetrahydrofolate + 2 NAD+ <=> Folate + 2 NADH + 2 H+ (R00937, EC 1.5.1.3). Catalysed by dihydrofolate reductase: folA.
- Folate => Tetrahydrofolate. Tetrahydrofolate + 2 NADP+ <=> Folate + 2 NADPH + 2 H+ (R00940, EC 1.5.1.3). Catalysed by dihydrofolate reductase: folA.
- Folate <=> Dihydrofolate. Dihydrofolate + NAD+ <=> Folate + NADH + H+ (R02235, EC 1.5.1.3). Catalysed by dihydrofolate reductase: folA.
- Folate <=> Dihydrofolate. Dihydrofolate + NADP+ <=> Folate + NADPH + H+ (R02236, EC 1.5.1.3). Catalysed by dihydrofolate reductase: folA.

Modules complete in this genome:
- Glycine cleavage system (M00621)
